L-isoleucine biosynthesis in Thiospirillum jenense

Class: Amino-acid biosynthesis. Proteins placed by automatic annotation (unreviewed entries).

Sub-pathway: 2-oxobutanoate from L-threonine
Step 1 of 1: threonine ammonia-lyase (EC 4.3.1.19). Genes: ilvA (HUK38_08200, A0A839HDL1)
  L-threonine = 2-oxobutanoate + NH4(+) [RHEA:22108]

Sub-pathway: L-isoleucine from 2-oxobutanoate
Step 1 of 4: acetolactate synthase (EC 2.2.1.6). Genes: ilvB (HUK38_00715, A0A839H4H8), ilvB (HUK38_03765, A0A839HDU5), ilvN (HUK38_00720, A0A839HE79)
  2 pyruvate + H(+) = (2S)-2-acetolactate + CO2 [RHEA:25249]
Step 2 of 4: ketol-acid reductoisomerase (NADP(+)) (EC 1.1.1.86); ketol-acid reductoisomerase [NAD(P)(+)] (EC 1.1.1.383). Genes: ilvC (HUK38_00725, A0A839H2R8)
  (2R)-2,3-dihydroxy-3-methylbutanoate + NADP(+) = (2S)-2-acetolactate + NADPH + H(+) [RHEA:22068]
  (2R,3R)-2,3-dihydroxy-3-methylpentanoate + NADP(+) = (S)-2-ethyl-2-hydroxy-3-oxobutanoate + NADPH + H(+) [RHEA:13493]
Step 3 of 4: dihydroxy-acid dehydratase (EC 4.2.1.9). Genes: ilvD (HUK38_13570, A0A839HED5)
  (2R,3R)-2,3-dihydroxy-3-methylpentanoate = (S)-3-methyl-2-oxopentanoate + H2O [RHEA:27694]
  (2R)-2,3-dihydroxy-3-methylbutanoate = 3-methyl-2-oxobutanoate + H2O [RHEA:24809]
Step 4 of 4: branched-chain-amino-acid transaminase (EC 2.6.1.42). Genes: ilvE (HUK38_02930, A0A839H5D3)
  L-leucine + 2-oxoglutarate = 4-methyl-2-oxopentanoate + L-glutamate [RHEA:18321]
  L-isoleucine + 2-oxoglutarate = (S)-3-methyl-2-oxopentanoate + L-glutamate [RHEA:24801]
  L-valine + 2-oxoglutarate = 3-methyl-2-oxobutanoate + L-glutamate [RHEA:24813]
